Alpha-ribazole biosynthesis in Marinomonas fungiae

Class: Nucleoside biosynthesis. Proteins placed by automatic annotation (unreviewed entries).

Sub-pathway: alpha-ribazole from 5,6-dimethylbenzimidazole
Step 1 of 2: nicotinate-nucleotide--dimethylbenzimidazole phosphoribosyltransferase (EC 2.4.2.21). Genes: cobT (Ga0061065_101364, A0A0K6IHI2)
  5,6-dimethylbenzimidazole + nicotinate beta-D-ribonucleotide = alpha-ribazole 5'-phosphate + nicotinate + H(+) [RHEA:11196]
